Organism: Fundicoccus ignavus. Proteins placed by automatic annotation (unreviewed entries).

Member: 3-oxoacyl-[acyl-carrier-protein] reductase (EC 1.1.1.100). Genes: fabG (GIY09_04860, A0A6I2GNV8)
  a (3R)-hydroxyacyl-[ACP] + NADP(+) = a 3-oxoacyl-[ACP] + NADPH + H(+) [RHEA:17397]
Member: beta-ketoacyl-[acyl-carrier-protein] synthase I (EC 2.3.1.41); beta-ketoacyl-[acyl-carrier-protein] synthase II (EC 2.3.1.179). Genes: fabF (GIY09_04865, A0A6I2GD65)
  a fatty acyl-[ACP] + malonyl-[ACP] + H(+) = a 3-oxoacyl-[ACP] + holo-[ACP] + CO2 [RHEA:22836]
  (9Z)-hexadecenoyl-[ACP] + malonyl-[ACP] + H(+) = 3-oxo-(11Z)-octadecenoyl-[ACP] + holo-[ACP] + CO2 [RHEA:55040]
Other members. Genes: accB (GIY09_04870, A0A6I2GBQ2), acpP (GIY09_05575, A0A6I2GDJ7), acpP (GIY09_04845, A0A6I2GH76)

Pathway: fatty acid biosynthesis (lipid metabolism) in Fundicoccus ignavus.
